Organism: Mus musculus
Source: Rat Genome Database disease ontology annotations
Evidence codes: ISO sequence orthology

Genes annotated directly (1):
- Gpr101 (G protein-coupled receptor 101): ISO from OMIM; ISO from ClinVar PMID:25741868

Disease: growth hormone secreting pituitary adenoma 2
A growth hormone secreting pituitary adenoma characterized by adult-onset sporadic acromegaly and somatic somatotropinoma that has material basis in mutation in the GPR101 gene on chromosome Xq26.3.
Identifier: DOID:0112007
Synonyms: ACROMEGALY DUE TO PITUITARY ADENOMA 2; GH-secreting pituitary adenoma 2; GPR101-RELATED CONDITION; PAGH2; PITA2; X-linked acromegaly
Parent terms: is a growth hormone secreting pituitary adenoma
